# Pantothenate and CoA biosynthesis - Anaerobutyricum hallii
KEGG pathway ehl00770
Organism: Anaerobutyricum hallii (Prokaryotes > Bacteria > Clostridia > Anaerobutyricum)
Projected from a reference pathway through KEGG orthologs, so not all of it need apply to this organism.
Class: Metabolism > Metabolism of cofactors and vitamins

Pantothenate biosynthesis, valine/L-aspartate => pantothenate (module M00119, complete in this genome):
1. L-Valine <=> 3-Methyl-2-oxobutanoic acid. L-Valine + 2-Oxoglutarate <=> 3-Methyl-2-oxobutanoic acid + L-Glutamate (R01214, EC 2.6.1.42). Catalysed by branched-chain amino acid aminotransferase: EHLA_0381.
2. 3-Methyl-2-oxobutanoic acid => 2-Dehydropantoate. 5,10-Methylenetetrahydrofolate + 3-Methyl-2-oxobutanoic acid + H2O <=> Tetrahydrofolate + 2-Dehydropantoate (R01226, EC 2.1.2.11). Catalysed by 3-methyl-2-oxobutanoate hydroxymethyltransferase: EHLA_0338.
3. 2-Dehydropantoate <=> (R)-Pantoate. (R)-Pantoate + NADP+ <=> 2-Dehydropantoate + NADPH + H+ (R02472, EC 1.1.1.169). Catalysed by 2-dehydropantoate 2-reductase: EHLA_0574.
4. New starting compound: L-Aspartate => beta-Alanine. L-Aspartate <=> beta-Alanine + CO2 (R00489, EC 4.1.1.11). Catalysed by aspartate 1-decarboxylase: EHLA_0340.
5. (R)-Pantoate + beta-Alanine => Pantothenate. ATP + (R)-Pantoate + beta-Alanine <=> AMP + Diphosphate + Pantothenate (R02473, EC 6.3.2.1). Catalysed by pantoate--beta-alanine ligase: EHLA_0339.

Coenzyme A biosynthesis, pantothenate => CoA (module M00120, complete in this genome):
1. Pantothenate => D-4'-Phosphopantothenate. ATP + Pantothenate <=> ADP + D-4'-Phosphopantothenate (R03018, EC 2.7.1.33). Catalysed by type III pantothenate kinase: EHLA_0226.
2. D-4'-Phosphopantothenate => (R)-4'-Phosphopantothenoyl-L-cysteine. CTP + D-4'-Phosphopantothenate + L-Cysteine <=> CMP + Diphosphate + (R)-4'-Phosphopantothenoyl-L-cysteine (R04231, EC 6.3.2.5). Catalysed by phosphopantothenoylcysteine decarboxylase / phosphopantothenate---cysteine ligase: EHLA_0341.
3. (R)-4'-Phosphopantothenoyl-L-cysteine => Pantetheine 4'-phosphate. (R)-4'-Phosphopantothenoyl-L-cysteine <=> Pantetheine 4'-phosphate + CO2 (R03269, EC 4.1.1.36). Catalysed by phosphopantothenoylcysteine decarboxylase / phosphopantothenate---cysteine ligase: EHLA_0341.
4. Pantetheine 4'-phosphate <=> Dephospho-CoA. ATP + Pantetheine 4'-phosphate <=> Diphosphate + Dephospho-CoA (R03035, EC 2.7.7.3). Catalysed by pantetheine-phosphate adenylyltransferase: EHLA_1193.
5. Dephospho-CoA => CoA. ATP + Dephospho-CoA <=> ADP + CoA (R00130, EC 2.7.1.24). Catalysed by dephospho-CoA kinase: EHLA_1122.

Pyrimidine degradation, uracil => beta-alanine, thymine => 3-aminoisobutanoate (module M00046, complete in this genome):
1. Uracil <=> 5,6-Dihydrouracil. 5,6-Dihydrouracil + NAD+ <=> Uracil + NADH + H+ (R00977, EC 1.3.1.1). Catalysed by dihydropyrimidine dehydrogenase (NAD+) subunit PreT: EHLA_1851; dihydropyrimidine dehydrogenase (NAD+) subunit PreA: EHLA_1850.
2. 5,6-Dihydrouracil => 3-Ureidopropionate. 5,6-Dihydrouracil + H2O <=> 3-Ureidopropionate (R02269, EC 3.5.2.2). Catalysed by dihydropyrimidinase: EHLA_1849.
3. 3-Ureidopropionate => beta-Alanine. 3-Ureidopropionate + H2O <=> beta-Alanine + CO2 + Ammonia (R00905, EC 3.5.1.6). Catalysed by beta-ureidopropionase / N-carbamoyl-L-amino-acid hydrolase: EHLA_1846.
4. New starting compound: Thymine => (R)-5,6-Dihydrothymine. (R)-5,6-Dihydrothymine + NAD+ <=> Thymine + NADH + H+ (R11026, EC 1.3.1.1). Catalysed by dihydropyrimidine dehydrogenase (NAD+) subunit PreT: EHLA_1851; dihydropyrimidine dehydrogenase (NAD+) subunit PreA: EHLA_1850.
5. (R)-5,6-Dihydrothymine => (R)-3-Ureidoisobutyrate. (R)-5,6-Dihydrothymine + H2O <=> (R)-3-Ureidoisobutyrate (R03055, EC 3.5.2.2). Catalysed by dihydropyrimidinase: EHLA_1849.
6. (R)-3-Ureidoisobutyrate => (R)-3-Amino-2-methylpropanoate. (R)-3-Ureidoisobutyrate + H2O <=> (R)-3-Amino-2-methylpropanoate + CO2 + Ammonia (R04666, EC 3.5.1.6). Catalysed by beta-ureidopropionase / N-carbamoyl-L-amino-acid hydrolase: EHLA_1846.

Further reactions:
- Pantetheine 4'-phosphate <=> Dephospho-CoA. Dephospho-CoA + H2O <=> Pantetheine 4'-phosphate + AMP (R03036, EC 3.6.1.9). Catalysed by nucleoside triphosphate diphosphatase: EHLA_3129.
- CoA + Apo-[acyl-carrier protein] => Acyl-carrier protein + Adenosine 3',5'-bisphosphate. CoA + Apo-[acyl-carrier protein] <=> Adenosine 3',5'-bisphosphate + Acyl-carrier protein (R01625, EC 2.7.8.-). Catalysed by 4'-phosphopantetheinyl transferase: EHLA_1001, EHLA_1447.
- Pyruvate => (S)-2-Acetolactate. (S)-2-Acetolactate + CO2 <=> 2 Pyruvate (R00226, EC 2.2.1.6). Catalysed by acetolactate synthase I/II/III large subunit: EHLA_1867, EHLA_2298; acetolactate synthase I/III small subunit: EHLA_2297, EHLA_1295.
- (S)-2-Acetolactate => (R)-2,3-Dihydroxy-3-methylbutanoate. (R)-2,3-Dihydroxy-3-methylbutanoate + NADP+ <=> (S)-2-Acetolactate + NADPH + H+ (R04439, EC 1.1.1.86). Catalysed by ketol-acid reductoisomerase: EHLA_1296.
- (R)-2,3-Dihydroxy-3-methylbutanoate => 3-Methyl-2-oxobutanoic acid. (R)-2,3-Dihydroxy-3-methylbutanoate <=> 3-Methyl-2-oxobutanoic acid + H2O (R04441, EC 4.2.1.9). Catalysed by dihydroxy-acid dehydratase: EHLA_1868.
- Pantetheine => Pantetheine 4'-phosphate. ATP + Pantetheine <=> ADP + Pantetheine 4'-phosphate (R02971, EC 2.7.1.33). Catalysed by type III pantothenate kinase: EHLA_0226.
- N-((R)-Pantothenoyl)-L-cysteine => (R)-4'-Phosphopantothenoyl-L-cysteine. ATP + N-((R)-Pantothenoyl)-L-cysteine <=> ADP + (R)-4'-Phosphopantothenoyl-L-cysteine (R04391, EC 2.7.1.33). Catalysed by type III pantothenate kinase: EHLA_0226.

Modules complete in this genome:
- Valine/isoleucine biosynthesis, pyruvate => valine / 2-oxobutanoate => isoleucine (M00019)
- Pyrimidine degradation, uracil => beta-alanine, thymine => 3-aminoisobutanoate (M00046)
- Pantothenate biosynthesis, valine/L-aspartate => pantothenate (M00119)
- Coenzyme A biosynthesis, pantothenate => CoA (M00120)
